GMP biosynthesis in Chitinophaga caeni

Class: Purine metabolism. Proteins placed by automatic annotation (unreviewed entries).

Sub-pathway: GMP from XMP (L-Gln route)
Step 1 of 1: GMP synthase (glutamine-hydrolyzing) (EC 6.3.5.2). Genes: guaA (COR50_00635, A0A291QPH4)
  XMP + L-glutamine + ATP + H2O = GMP + L-glutamate + AMP + diphosphate + 2 H(+) [RHEA:11680]
